A KEGG organism pathway
Organism: Tarenaya hassleriana (spider flower) (Eukaryotes > Plants > Eudicots > Caper family)
Projected from a reference pathway through KEGG orthologs, so not all of it need apply to this organism.

Reactions:
- trans-2,3-Dehydroacyl-CoA => Acyl-CoA. Acyl-CoA + NADP+ <=> trans-2,3-Dehydroacyl-CoA + NADPH + H+ (R07162, EC 1.3.1.38). Catalysed by mitochondrial enoyl-[acyl-carrier protein] reductase / trans-2-enoyl-CoA reductase: 104799476.
- trans-Hex-2-enoyl-CoA => Hexanoyl-CoA. trans-Hex-2-enoyl-CoA + NADPH + H+ <=> Hexanoyl-CoA + NADP+ (R06985, EC 1.3.1.38). Catalysed by mitochondrial enoyl-[acyl-carrier protein] reductase / trans-2-enoyl-CoA reductase: 104799476.
- trans-Oct-2-enoyl-CoA => Octanoyl-CoA. Octanoyl-CoA + NADP+ <=> trans-Oct-2-enoyl-CoA + NADPH + H+ (R03776, EC 1.3.1.38). Catalysed by mitochondrial enoyl-[acyl-carrier protein] reductase / trans-2-enoyl-CoA reductase: 104799476.
- trans-Dec-2-enoyl-CoA => Decanoyl-CoA. Decanoyl-CoA + NADP+ <=> trans-Dec-2-enoyl-CoA + NADPH + H+ (R04753, EC 1.3.1.38). Catalysed by mitochondrial enoyl-[acyl-carrier protein] reductase / trans-2-enoyl-CoA reductase: 104799476.
- 2-trans-Dodecenoyl-CoA => Lauroyl-CoA. Lauroyl-CoA + NADP+ <=> 2-trans-Dodecenoyl-CoA + NADPH + H+ (R03856, EC 1.3.1.38). Catalysed by mitochondrial enoyl-[acyl-carrier protein] reductase / trans-2-enoyl-CoA reductase: 104799476.
- trans-Tetradec-2-enoyl-CoA => Tetradecanoyl-CoA. Tetradecanoyl-CoA + NADP+ <=> trans-Tetradec-2-enoyl-CoA + NADPH + H+ (R03989, EC 1.3.1.38). Catalysed by mitochondrial enoyl-[acyl-carrier protein] reductase / trans-2-enoyl-CoA reductase: 104799476.
- trans-Hexadec-2-enoyl-CoA => Palmitoyl-CoA. Palmitoyl-CoA + NADP+ <=> trans-Hexadec-2-enoyl-CoA + NADPH + H+ (R01278, EC 1.3.1.38). Catalysed by mitochondrial enoyl-[acyl-carrier protein] reductase / trans-2-enoyl-CoA reductase: 104799476.
- Palmitoyl-CoA => Hexadecanoic acid. Palmitoyl-CoA + H2O <=> CoA + Hexadecanoic acid (R01274, EC 3.1.2.2, 3.1.2.22). Catalysed by acyl-coenzyme A thioesterase 1/2/4: 104814102; palmitoyl-protein thioesterase: 104798363, 104806676, 104802493, 104817193.
- Malonyl-CoA + Very-long-chain acyl-CoA => Very-long-chain 3-oxoacyl-CoA. Very-long-chain acyl-CoA + Malonyl-CoA <=> Very-long-chain 3-oxoacyl-CoA + CO2 + CoA (R10825, EC 2.3.1.199). Catalysed by 3-ketoacyl-CoA synthase: 104799370, 104800636, 104804449, 104809901, 104809902, 104801354, 104807315, 104807316, 104802093, 104809008, 104809023, 104805622, 104801106, 104804872, 104826534, 104815765, 104821936, 104826340, 104813833, 104827308, 104827329, 104822171, 104818918, 104819609, 104819610, 104819612, 104819613, 104815892.
- Very-long-chain 3-oxoacyl-CoA => Very-long-chain (3R)-3-hydroxyacyl-CoA. Very-long-chain (3R)-3-hydroxyacyl-CoA + NADP+ <=> Very-long-chain 3-oxoacyl-CoA + NADPH + H+ (R10826, EC 1.1.1.330). Catalysed by 17beta-estradiol 17-dehydrogenase / very-long-chain 3-oxoacyl-CoA reductase: 104807739, 104816700, 104825535.
- Very-long-chain (3R)-3-hydroxyacyl-CoA => Very-long-chain trans-2,3-dehydroacyl-CoA. Very-long-chain (3R)-3-hydroxyacyl-CoA <=> Very-long-chain trans-2,3-dehydroacyl-CoA + H2O (R10827, EC 4.2.1.134). Catalysed by very-long-chain (3R)-3-hydroxyacyl-CoA dehydratase: 104810801, 104798725, 104819292.
- Very-long-chain trans-2,3-dehydroacyl-CoA => Long-chain acyl-CoA. Very-long-chain acyl-CoA + NADP+ <=> Very-long-chain trans-2,3-dehydroacyl-CoA + NADPH + H+ (R10828, EC 1.3.1.93). Catalysed by very-long-chain enoyl-CoA reductase: 104810019.
- Long-chain acyl-CoA => Long-chain fatty acid. Long-chain acyl-CoA + H2O <=> Long-chain fatty acid + CoA (R09450, EC 3.1.2.2). Catalysed by acyl-coenzyme A thioesterase 1/2/4: 104814102.

The pathway described above: Fatty acid elongation - Tarenaya hassleriana (spider flower)
KEGG pathway thj00062
Class: Metabolism > Lipid metabolism

Modules complete in this genome:
- Fatty acid elongation in endoplasmic reticulum (M00415)
